Cell wall organisation > pectin > rhamnogalacturonan I > modification and degradation > alpha-L-arabinofuranosidase activities > bifunctional alpha-L-arabinofuranosidase and beta-D-xylosidase (ASD)
Vaccinium macrocarpon, MapMan bin assignment (PLAZA 5.0)

Identifier: 21.3.2.2.4.1
Parent bin: Cell wall organisation > pectin > rhamnogalacturonan I > modification and degradation > alpha-L-arabinofuranosidase activities

Genes assigned to this bin (1):
- vmacro08970
